Amino sugar and nucleotide sugar metabolism in unclassified Prevotella (metagenomic species pangenome msp_0251)
Subsystem of Gut microbiome atlas model msp_0251, a genome-scale metabolic model of unclassified Prevotella (metagenomic species pangenome msp_0251). It holds 24 reactions.
The model file names no subsystems; reactions are grouped by the subsystem or pathway that their identifiers have in BiGG, VMH, KEGG or MetaCyc, so a group may be only a fragment of its pathway.

reaction | equation | compartment | EC | gene rule | PMID
rxn00016: Hexosaminidase | H2O + Chitobiose => 2 N-Acetyl-D-glucosamine | cytosol | 3.2.1.52 | - | -
rxn00897: N-Acyl-D-glucosamine 2-epimerase | N-Acetyl-D-glucosamine <=> N-Acetyl-D-mannosamine | cytosol | 5.1.3.8 | - | -
rxn01316: N-Acetylneuraminate pyruvate-lyase (pyruvate-phosphorylating) | H2O + Phosphoenolpyruvate + N-Acetyl-D-mannosamine => Phosphate + H+ + Neu5Ac | cytosol | 2.5.1.56, 4.1.3.19 | - | -
rxn00827: CTP:N-acylneuraminate cytidylyltransferase | CTP + Neu5Ac => PPi + CMP-N-acetylneuraminate | cytosol | 2.7.7.43 | - | -
rxn01322: N-Acetylneuraminate pyruvate-lyase | Neu5Ac <=> Pyruvate + N-Acetyl-D-mannosamine | cytosol | 4.1.3.3 | - | -
rxn01455: ATP:D-galacturonate 1-phosphotransferase | ATP + D-Galacturonate => ADP + D-Galacturonate 1-phosphate | cytosol | 2.7.1.44 | - | -
rxn01485: D-Glucosamine 1-phosphate 1,6-phosphomutase | D-Glucosamine1-phosphate <=> D-Glucosamine phosphate | cytosol | 5.4.2.10, 5.4.2.2 | - | -
rxn00552: D-Glucosamine-6-phosphate ketol-isomerase(deaminating) | H2O + D-Glucosamine phosphate <=> NH3 + D-fructose-6-phosphate | cytosol | 3.5.99.6 | - | -
rxn02943: CTP:N-acylneuraminate cytidylyltransferase | CTP + NeuNGc => PPi + CMP-NeuNGc | cytosol | 2.7.7.43 | - | -
rxn03122: UDP-2-acetamido-4-amino-2,4,6-trideoxyglucose:2-oxoglutarate | 2-Oxoglutarate + UDP-2-acetamido-4-amino-2,4,6-trideoxyglucose => L-Glutamate + UDP-2-acetamido-4-dehydro-2,6-dideoxyglucose | cytosol | 2.6.1.34 | - | -
rxn03638: Acetyl-CoA:D-glucosamine-1-phosphate N-acetyltransferase | Acetyl-CoA + D-Glucosamine1-phosphate => CoA + H+ + N-Acetyl-D-glucosamine1-phosphate | cytosol | 2.3.1.157, 2.3.1.4 | - | -
rxn00293: UTP:N-acetyl-alpha-D-glucosamine-1-phosphate uridylyltransferase | UTP + N-Acetyl-D-glucosamine1-phosphate <=> PPi + UDP-N-acetylglucosamine | cytosol | 2.7.7.23 | - | -
rxn00297: UDP-N-acetyl-D-glucosamine 2-epimerase | UDP-N-acetylglucosamine <=> UDP-N-acetyl-D-mannosamine | cytosol | 5.1.3.14 | - | -
rxn01953 | H2O + UDP-N-acetyl-D-mannosamine => UDP + N-Acetyl-D-mannosamine | cytosol | 3.1.4.-, 5.1.3.14 | - | -
rxn02377: UDP-N-acetyl-D-mannosamine:NAD+ 1-oxidoreductase | H2O + 2 NAD + UDP-N-acetyl-D-mannosamine => 2 NADH + 3 H+ + UDP-N-acetyl-D-mannosaminouronate | cytosol | 1.1.1.- | - | -
rxn00461: Phosphoenolpyruvate:UDP-N-acetyl-D-glucosamine | UDP-N-acetylglucosamine + Phosphoenolpyruvate <=> Phosphate + H+ + UDP-N-acetylglucosamine enolpyruvate | cytosol | 2.5.1.7 | - | -
rxn02284: UDP-N-acetylmuramate:NADP+ oxidoreductase | NADH + H+ + UDP-N-acetylglucosamine enolpyruvate => NAD + UDP-MurNAc | cytosol | 1.1.1.158 | - | -
rxn02285: UDP-N-acetylmuramate:NADP+ oxidoreductase | NADPH + H+ + UDP-N-acetylglucosamine enolpyruvate => NADP + UDP-MurNAc | cytosol | 1.1.1.158 | - | -
rxn04703 | H2O + 2 NAD + UDP-N-acetyl-D-galactosamine => 2 NADH + 3 H+ + UDP-N-acetyl-D-galactosaminuronic acid | cytosol | 1.1.1.- | - | -
rxn07474 | 2-Oxoglutarate + UDP-L-Ara4N => L-Glutamate + UDP-L-Ara4O | cytosol | 2.6.1.- | - | -
rxn07476 | Undecaprenylphosphate + UDP-L-Ara4FN <=> UDP + Undecaprenyl phosphate alpha-L-Ara4FN | cytosol | 2.7.8.- | - | -
rxn08044: N-acetylmuramate 6-phosphate hydrolase | H2O + MurNAc 6-phosphate => D-Lactate + N-Acetyl-D-glucosamine 6-phosphate | cytosol | 4.2.1.126 | - | -
rxn01506: N-Acetyl-D-glucosamine 6-phosphate 2-epimerase | N-Acetyl-D-glucosamine 6-phosphate <=> N-Acetylmannosamine 6-phosphate | cytosol | 5.1.3.9 | - | -
rxn03064: N-Acetylneuraminate 9-phosphate pyruvate-lyase | H2O + Phosphoenolpyruvate + N-Acetylmannosamine 6-phosphate => Phosphate + H+ + N-Acetylneuraminate 9-phosphate | cytosol | 2.5.1.56, 2.5.1.57 | - | -